Secondary metabolism > phenolics > flavonoid biosynthesis > isoflavonoids > isoflavone synthase
Cucumis sativus, MapMan bin assignment (MapMan store resource 536)

Identifier: 9.2.2.9.1
Parent bin: Secondary metabolism > phenolics > flavonoid biosynthesis > isoflavonoids

Genes assigned to this bin (2):
- csav3_3g039070
- csav3_4g010550
